Alanine and aspartate metabolism in Curtobacterium flaccumfaciens MEB126
Subsystem of AGORA2 Curtobacterium flaccumfaciens MEB126, a genome-scale metabolic model of Curtobacterium flaccumfaciens MEB126, version 2.01. It holds 10 reactions and 16 genes.

- L-alanine + glyoxylate -> Glycine + Pyruvate in the cytosol. Alanine glyoxylate aminotransferase (irreversible) (EC 2.6.1.44), encoded by Curtobacterium_flaccumfaciens_MEB126__.RAST.CDS.139 and Curtobacterium_flaccumfaciens_MEB126__.RAST.CDS.139.
- L-alanine + H2O + NAD+ <-> H+ + NADH + Ammonium + Pyruvate in the cytosol. Alanine dehydrogenase (EC 1.4.1.1), encoded by Curtobacterium_flaccumfaciens_MEB126__.RAST.CDS.165 or Curtobacterium_flaccumfaciens_MEB126__.RAST.CDS.2622.
- L-alanine <-> D-alanine in the cytosol. Alanine Racemase (EC 5.1.1.1), encoded by Curtobacterium_flaccumfaciens_MEB126__.RAST.CDS.2760 or Curtobacterium_flaccumfaciens_MEB126__.RAST.CDS.2759.
- 2 D-alanine + ATP -> ADP + D-Alanyl-D-alanine + H+ + phosphate in the cytosol. D-alanine--D-alanine ligase (EC 6.3.2.4), no gene assigned.
- N(omega)-(L-Arginino)succinate <-> L-arginine + Fumarate in the cytosol. Argininosuccinate Lyase (EC 4.3.2.1), encoded by Curtobacterium_flaccumfaciens_MEB126__.RAST.CDS.2018.
- L-aspartate + ATP + L-citrulline -> AMP + N(omega)-(L-Arginino)succinate + H+ + Diphosphate in the cytosol. Argininosuccinate Synthase (EC 6.3.4.5), encoded by Curtobacterium_flaccumfaciens_MEB126__.RAST.CDS.2019 or Curtobacterium_flaccumfaciens_MEB126__.RAST.CDS.2081.
- L-aspartate + ATP + L-glutamine + H2O -> AMP + L-asparagine + L-glutamate + H+ + Diphosphate in the cytosol. Asparagine Synthase (Glutamine-Hydrolysing) (EC 6.3.5.4), encoded by Curtobacterium_flaccumfaciens_MEB126__.RAST.CDS.2010.
- L-asparagine + H2O -> L-aspartate + Ammonium in the cytosol. L-Asparagine Amidohydrolase / Cyanoamino Acid Metabolism / Nitrogen Metabolism Ec:3.5.1.1 Ec:3.5.1.38, encoded by Curtobacterium_flaccumfaciens_MEB126__.RAST.CDS.1566.
- L-aspartate -> Fumarate + Ammonium in the cytosol. L-aspartase (EC 4.3.1.1), encoded by Curtobacterium_flaccumfaciens_MEB126__.RAST.CDS.397.
- 2-Oxoglutarate + L-aspartate <-> L-glutamate + Oxaloacetate in the cytosol. Aspartate Transaminase (EC 2.6.1.1), encoded by Curtobacterium_flaccumfaciens_MEB126__.RAST.CDS.2134 or Curtobacterium_flaccumfaciens_MEB126__.RAST.CDS.3104 or Curtobacterium_flaccumfaciens_MEB126__.RAST.CDS.1053 or Curtobacterium_flaccumfaciens_MEB126__.RAST.CDS.2834 or Curtobacterium_flaccumfaciens_MEB126__.RAST.CDS.893.

Genes: Curtobacterium_flaccumfaciens_MEB126__.RAST.CDS.139, Curtobacterium_flaccumfaciens_MEB126__.RAST.CDS.165, Curtobacterium_flaccumfaciens_MEB126__.RAST.CDS.2622, Curtobacterium_flaccumfaciens_MEB126__.RAST.CDS.2760, Curtobacterium_flaccumfaciens_MEB126__.RAST.CDS.2759, Curtobacterium_flaccumfaciens_MEB126__.RAST.CDS.2018, Curtobacterium_flaccumfaciens_MEB126__.RAST.CDS.2019, Curtobacterium_flaccumfaciens_MEB126__.RAST.CDS.2081, Curtobacterium_flaccumfaciens_MEB126__.RAST.CDS.2010, Curtobacterium_flaccumfaciens_MEB126__.RAST.CDS.397, Curtobacterium_flaccumfaciens_MEB126__.RAST.CDS.2134, Curtobacterium_flaccumfaciens_MEB126__.RAST.CDS.3104, Curtobacterium_flaccumfaciens_MEB126__.RAST.CDS.1053, Curtobacterium_flaccumfaciens_MEB126__.RAST.CDS.2834, Curtobacterium_flaccumfaciens_MEB126__.RAST.CDS.893, Curtobacterium_flaccumfaciens_MEB126__.RAST.CDS.1566